16S rRNA modification in Acuticoccus I52.16.1

Genome GCF_022865125.1 (Alphaproteobacteria); 11 of 16 orthologous groups present.

- RsmA, 16S rRNA A1518 and A1519 N6-dimethyltransferase RsmA/KsgA/DIM1 (COG0030; EC 2.1.1.182): MRB58_RS03590 (WP_244780343.1, 300 aa)
  adenosine(1518)/adenosine(1519) in 16S rRNA + 4 S-adenosyl-L-methionine = N(6)-dimethyladenosine(1518)/N(6)-dimethyladenosine(1519) in 16S rRNA + 4 S-adenosyl-L-homocysteine + 4 H(+)
- RsmB, 16S rRNA C967 or C1407 C5-methylase, RsmB/RsmF family (COG0144; EC 2.1.1.176): MRB58_RS02380 (WP_244780053.1, 428 aa), MRB58_RS04805 (WP_244780599.1, 441 aa)
  cytidine(967) in 16S rRNA + S-adenosyl-L-methionine = 5-methylcytidine(967) in 16S rRNA + S-adenosyl-L-homocysteine + H(+)
- RsmD, 16S rRNA G966 N2-methylase RsmD (COG0742; EC 2.1.1.171): MRB58_RS08865 (WP_244781356.1, 185 aa)
  guanosine(966) in 16S rRNA + S-adenosyl-L-methionine = N(2)-methylguanosine(966) in 16S rRNA + S-adenosyl-L-homocysteine + H(+)
- RsmE, 16S rRNA U1498 N3-methylase RsmE (COG1385; EC 2.1.1.193): MRB58_RS05435 (WP_244780712.1, 237 aa)
  uridine(1498) in 16S rRNA + S-adenosyl-L-methionine = N(3)-methyluridine(1498) in 16S rRNA + S-adenosyl-L-homocysteine + H(+)
- RsmG, 16S rRNA G527 N7-methylase RsmG (COG0357; EC 2.1.1.170): MRB58_RS09895 (WP_256461717.1, 191 aa)
  guanosine(527) in 16S rRNA + S-adenosyl-L-methionine = N(7)-methylguanosine(527) in 16S rRNA + S-adenosyl-L-homocysteine
- RmsH, 16S rRNA C1402 N4-methylase RsmH (COG0275; EC 2.1.1.199): MRB58_RS17400 (WP_244778367.1, 325 aa)
  cytidine(1402) in 16S rRNA + S-adenosyl-L-methionine = N(4)-methylcytidine(1402) in 16S rRNA + S-adenosyl-L-homocysteine + H(+)
- RsmI, 16S rRNA C1402 (ribose-2'-O) methylase RsmI (COG0313; EC 2.1.1.198): MRB58_RS09630 (WP_244781498.1, 291 aa)
  cytidine(1402) in 16S rRNA + S-adenosyl-L-methionine = 2'-O-methylcytidine(1402) in 16S rRNA + S-adenosyl-L-homocysteine + H(+)
- RimM, 16S rRNA maturation factor RimM (COG0806): MRB58_RS06910 (WP_244780984.1, 205 aa)
- RsuA, 16S rRNA U516 or 23S rRNA U2605 pseudouridylate synthase RsuA (COG1187; EC 5.4.99.19): MRB58_RS08870 (WP_244781357.1, 755 aa)
  uridine(516) in 16S rRNA = pseudouridine(516) in 16S rRNA
- YbeY, 16S rRNA maturation RNase YbeY (COG0319): MRB58_RS17300 (WP_244778348.1, 169 aa)
- RlmE, 16S rRNA U1369 methylase RlmE/FtsJ (COG0293): MRB58_RS14295 (WP_244781990.1, 228 aa)
Not found in this genome: RsmC (COG2813), IMP4 (COG2136), Nop10 (COG2260), Tsr3 (COG2042), GAR1 (COG3277)
